Organism: Collinsella tanakaei YIT 12063. Proteins placed by automatic annotation (unreviewed entries).

Sub-pathway: L-seryl-tRNA(Sec) from L-serine and tRNA(Sec)
Step 1 of 1: serine--tRNA ligase (EC 6.1.1.11). Genes: serS (HMPREF9452_01190, G1WIM7)
  tRNA(Sec) + L-serine + ATP = L-seryl-tRNA(Sec) + AMP + diphosphate + H(+) [RHEA:42580]
  tRNA(Ser) + L-serine + ATP = L-seryl-tRNA(Ser) + AMP + diphosphate + H(+) [RHEA:12292]

Pathway: selenocysteinyl-tRNA(Sec) biosynthesis (aminoacyl-trna biosynthesis) in Collinsella tanakaei YIT 12063.
